# Cagra.0926s0031 targets

Organism: Capsella grandiflora
Source: PlantRegMap
Method: promoter motif matches that lie in conserved elements or pass the FunTFBS conservation filter

Targets with a functional binding site (FunTFBS) (53):
Cagra.0083s0011, Cagra.0094s0018, Cagra.0147s0052, Cagra.0248s0027, Cagra.0316s0030, Cagra.0404s0007, Cagra.0417s0014, Cagra.0418s0014, Cagra.0495s0069, Cagra.0568s0077, Cagra.0834s0028, Cagra.0834s0029, Cagra.0846s0002, Cagra.0891s0005, Cagra.0946s0012, Cagra.10862s0002, Cagra.1131s0020, Cagra.1268s0016, Cagra.1443s0009, Cagra.1472s0011, Cagra.15018s0003, Cagra.1535s0004, Cagra.1535s0005, Cagra.1569s0018, Cagra.1582s0007,
Cagra.1629s0012, Cagra.1642s0032, Cagra.1659s0007, Cagra.1696s0007, Cagra.1702s0003, Cagra.1850s0020, Cagra.1912s0013, Cagra.2026s0001, Cagra.20943s0005, Cagra.2235s0003, Cagra.2374s0006, Cagra.2407s0007, Cagra.2468s0009, Cagra.2519s0052, Cagra.2794s0003, Cagra.3527s0031, Cagra.3807s0005, Cagra.4354s0013, Cagra.4909s0015, Cagra.5478s0006, Cagra.5575s0004, Cagra.6307s0001, Cagra.6333s0009, Cagra.6624s0028, Cagra.7167s0010,
Cagra.8372s0004, Cagra.8400s0002, Cagra.9566s0008

Targets with a motif in a conserved element (178):
Cagra.0050s0126, Cagra.0062s0023, Cagra.0069s0003, Cagra.0084s0022, Cagra.0096s0025, Cagra.0133s0033, Cagra.0133s0093, Cagra.0139s0002, Cagra.0147s0034, Cagra.0147s0036, Cagra.0147s0050, Cagra.0216s0045, Cagra.0228s0057, Cagra.0239s0075, Cagra.0244s0004, Cagra.0263s0019, Cagra.0301s0014, Cagra.0316s0013, Cagra.0342s0015, Cagra.0342s0017, Cagra.0342s0036, Cagra.0380s0069, Cagra.0450s0009, Cagra.0450s0035, Cagra.0483s0064,
Cagra.0537s0015, Cagra.0549s0001, Cagra.0551s0047, Cagra.0562s0035, Cagra.0568s0211, Cagra.0605s0110, Cagra.0605s0111, Cagra.0612s0044, Cagra.0612s0049, Cagra.0650s0003, Cagra.0686s0068, Cagra.0824s0047, Cagra.0824s0055, Cagra.0860s0005, Cagra.0878s0005, Cagra.0887s0008, Cagra.0891s0057, Cagra.0891s0085, Cagra.0897s0006, Cagra.0897s0049, Cagra.0897s0050, Cagra.0917s0042, Cagra.0917s0063, Cagra.0925s0079, Cagra.0926s0055,
Cagra.0946s0002, Cagra.0964s0007, Cagra.0964s0009, Cagra.1013s0064, Cagra.10175s0002, Cagra.1036s0066, Cagra.1036s0075, Cagra.10399s0012, Cagra.1062s0051, Cagra.10664s0002, Cagra.1085s0044, Cagra.1111s0015, Cagra.1131s0007, Cagra.11446s0004, Cagra.1150s0033, Cagra.1158s0006, Cagra.1189s0012, Cagra.1225s0020, Cagra.1225s0039, Cagra.1225s0121, Cagra.1226s0049, Cagra.1226s0088, Cagra.1255s0003, Cagra.12562s0002, Cagra.1261s0011,
Cagra.1317s0070, Cagra.13389s0001, Cagra.13578s0002, Cagra.1365s0121, Cagra.13768s0001, Cagra.1415s0014, Cagra.1433s0005, Cagra.1433s0007, Cagra.15036s0059, Cagra.1517s0028, Cagra.1517s0029, Cagra.1549s0004, Cagra.1597s0011, Cagra.1597s0012, Cagra.1618s0004, Cagra.1626s0036, Cagra.1629s0020, Cagra.1632s0005, Cagra.1642s0003, Cagra.1655s0045, Cagra.1655s0052, Cagra.1671s0185, Cagra.1671s0408, Cagra.1681s0052, Cagra.1707s0015,
Cagra.1725s0021, Cagra.1725s0027, Cagra.1725s0055, Cagra.1725s0107, Cagra.1725s0114, Cagra.17706s0002, Cagra.1838s0009, Cagra.1843s0002, Cagra.1961s0002, Cagra.1961s0068, Cagra.1968s0044, Cagra.1968s0091, Cagra.1995s0010, Cagra.2007s0041, Cagra.2007s0043, Cagra.2098s0064, Cagra.2104s0007, Cagra.2104s0032, Cagra.2238s0015, Cagra.2238s0016, Cagra.2281s0034, Cagra.22847s0003, Cagra.2310s0020, Cagra.2350s0053, Cagra.2350s0082,
Cagra.2350s0096, Cagra.2383s0005, Cagra.2471s0015, Cagra.2471s0018, Cagra.2507s0001, Cagra.2516s0023, Cagra.2552s0018, Cagra.2625s0014, Cagra.26283s0004, Cagra.2636s0029, Cagra.2771s0006, Cagra.2935s0001, Cagra.2961s0038, Cagra.2968s0003, Cagra.2991s0024, Cagra.3166s0030, Cagra.3166s0064, Cagra.3166s0078, Cagra.3181s0022, Cagra.3285s0016, Cagra.3346s0012, Cagra.3364s0014, Cagra.3366s0017, Cagra.3373s0035, Cagra.3501s0027,
Cagra.3501s0166, Cagra.3501s0167, Cagra.3517s0048, Cagra.3517s0049, Cagra.3678s0009, Cagra.3706s0020, Cagra.3807s0015, Cagra.3823s0003, Cagra.4003s0040, Cagra.4003s0041, Cagra.4031s0052, Cagra.4077s0001, Cagra.4093s0010, Cagra.4222s0009, Cagra.4239s0001, Cagra.4290s0008, Cagra.4326s0001, Cagra.4343s0001, Cagra.5118s0048, Cagra.5120s0003, Cagra.5641s0004, Cagra.5641s0005, Cagra.6160s0007, Cagra.6942s0029, Cagra.7254s0003,
Cagra.8967s0010, Cagra.9070s0001, Cagra.9568s0009
